Pathway: Arginine biosynthesis - Nocardioides rotundus
KEGG pathway nro00220
Organism: Nocardioides rotundus (Prokaryotes > Bacteria > Actinomycetota > Nocardioides)
Derived from the reference map by orthology, which does not show that the pathway is active here.
Only part of this genome's gene assignments is listed here.
Class: Metabolism > Amino acid metabolism

Ornithine biosynthesis, glutamate => ornithine (module M00028, complete in this genome):
1) L-Glutamate => N-Acetyl-L-glutamate. Acetyl-CoA + L-Glutamate <=> CoA + N-Acetyl-L-glutamate (R00259, EC 2.3.1.1). Catalysed by glutamate N-acetyltransferase / amino-acid N-acetyltransferase: argJ (K8W59_07885); N-acetylglutamate synthase: K8W59_04220.
2) N-Acetyl-L-glutamate => N-Acetyl-L-glutamate 5-phosphate. ATP + N-Acetyl-L-glutamate <=> ADP + N-Acetyl-L-glutamate 5-phosphate (R02649, EC 2.7.2.8). Catalysed by acetylglutamate kinase: argB (K8W59_07890).
3) N-Acetyl-L-glutamate 5-phosphate => N-Acetyl-L-glutamate 5-semialdehyde. N-Acetyl-L-glutamate 5-semialdehyde + Orthophosphate + NADP+ <=> N-Acetyl-L-glutamate 5-phosphate + NADPH + H+ (R03443, EC 1.2.1.38). Catalysed by N-acetyl-gamma-glutamyl-phosphate reductase: argC (K8W59_07875).
4) N-Acetyl-L-glutamate 5-semialdehyde => N-Acetylornithine. N-Acetylornithine + 2-Oxoglutarate <=> N-Acetyl-L-glutamate 5-semialdehyde + L-Glutamate (R02283, EC 2.6.1.11). Catalysed by acetylornithine/N-succinyldiaminopimelate aminotransferase: K8W59_07895.
5) N-Acetylornithine => L-Ornithine. N-Acetylornithine + H2O <=> Acetate + L-Ornithine (R00669, EC 3.5.1.16). Catalysed by acetylornithine deacetylase: K8W59_04930, K8W59_08015. Alternatively: N-Acetylornithine + L-Glutamate <=> L-Ornithine + N-Acetyl-L-glutamate (R02282, EC 2.3.1.35). Catalysed by glutamate N-acetyltransferase / amino-acid N-acetyltransferase: argJ.

Arginine biosynthesis, ornithine => arginine (module M00844, complete in this genome):
1) Carbamoyl phosphate + L-Ornithine => L-Citrulline. Carbamoyl phosphate + L-Ornithine <=> Orthophosphate + L-Citrulline (R01398, EC 2.1.3.3). Catalysed by ornithine carbamoyltransferase: argF (K8W59_07900).
2) L-Citrulline + L-Aspartate => N-(L-Arginino)succinate. ATP + L-Citrulline + L-Aspartate <=> AMP + Diphosphate + N-(L-Arginino)succinate (R01954, EC 6.3.4.5). Catalysed by argininosuccinate synthase: argG (K8W59_00610).
3) N-(L-Arginino)succinate => L-Arginine + Fumarate. N-(L-Arginino)succinate <=> Fumarate + L-Arginine (R01086, EC 4.3.2.1). Catalysed by argininosuccinate lyase: argH (K8W59_07910).

Ornithine-ammonia cycle (module M00978, partly present):
1) Ammonia => L-Glutamine. ATP + L-Glutamate + Ammonia <=> ADP + Orthophosphate + L-Glutamine (R00253, EC 6.3.1.2). Catalysed by glutamine synthetase: glnA (K8W59_06460), glnA (K8W59_06865).
2) L-Glutamine => Carbamoyl phosphate. 2 ATP + L-Glutamine + HCO3- + H2O <=> 2 ADP + Orthophosphate + L-Glutamate + Carbamoyl phosphate (R00575, EC 6.3.5.5). Catalysed by carbamoyl-phosphate synthase large subunit: carB (K8W59_07610); carbamoyl-phosphate synthase small subunit: carA (K8W59_07605).
3) Carbamoyl phosphate => L-Citrulline. Reaction R01398 (argF), as in step 1 of module M00844.
4) L-Citrulline => N-(L-Arginino)succinate. Reaction R01954 (argG), as in step 2 of module M00844.
5) N-(L-Arginino)succinate => L-Arginine. Reaction R01086 (argH), as in step 3 of module M00844.
6) L-Arginine => CO2 + Ammonia. Reaction R13308.

Further reactions:
* N-Acetyl-L-citrulline => L-Citrulline. N-Acetyl-L-citrulline + H2O <=> Acetate + L-Citrulline (R09107, EC 3.5.1.16). Catalysed by acetylornithine deacetylase: K8W59_04930, K8W59_08015.
* L-Glutamate <=> Ammonia. L-Glutamate + NAD+ + H2O <=> 2-Oxoglutarate + Ammonia + NADH + H+ (R00243, EC 1.4.1.2). Catalysed by glutamate dehydrogenase: K8W59_04385.
* Ammonia <=> Carbamoyl phosphate. ATP + Ammonia + HCO3- <=> ADP + Carbamoyl phosphate + H2O (R00150, EC 2.7.2.2). Catalysed by carbamate kinase: K8W59_11190.
* L-Arginine <=> L-Citrulline. L-Arginine + H2O <=> L-Citrulline + Ammonia (R00552, EC 3.5.3.6). Catalysed by arginine deiminase: K8W59_18120.
* L-Glutamine => Ammonia. L-Glutamine + H2O <=> L-Glutamate + Ammonia (R00256, EC 3.5.1.2, 6.3.5.5). Catalysed by glutaminase: K8W59_18610; carbamoyl-phosphate synthase large subunit: carB; carbamoyl-phosphate synthase small subunit: carA; phosphoribosylformylglycinamidine synthase subunit PurQ / glutaminase: purQ (K8W59_15775).
* 2-Oxoglutarate => L-Glutamate. L-Alanine + 2-Oxoglutarate <=> Pyruvate + L-Glutamate (R00258, EC 2.6.1.2). Catalysed by alanine-synthesizing transaminase: K8W59_20075.

Modules complete in this genome:
* Ornithine biosynthesis, glutamate => ornithine (M00028)
* Arginine biosynthesis, ornithine => arginine (M00844)
